A6IF76
Organism: Rattus norvegicus (translated from human by orthology)
Modification: phosphorylation

Substrates and sites (the sources may list a subunit or partner of the modifying enzyme):
1. Gjb1: Tyr243 [PhosphoSite]